Isoprenoid biosynthesis in Halobaculum magnesiiphilum NBRC 109044

Genome GCF_019823105.1 (Euryarchaeota); 8 of 18 orthologous groups present.

- GlpA, Glycerol-3-phosphate dehydrogenase (COG0578; EC 1.1.5.3): K6T50_RS05590 (WP_222608411.1, 601 aa)
  a quinone + sn-glycerol 3-phosphate = dihydroxyacetone phosphate + a quinol
- GldA, Glycerol dehydrogenase (COG0371; EC 1.1.1.6): K6T50_RS13000 (WP_222607005.1, 348 aa)
  glycerol + NAD(+) = dihydroxyacetone + NADH + H(+)
- PksG, 3-hydroxy-3-methylglutaryl CoA synthase (COG3425; EC 2.3.3.10): K6T50_RS02045 (WP_225935354.1, 498 aa), K6T50_RS15215 (WP_222607407.1, 445 aa)
  acetoacetyl-CoA + acetyl-CoA + H2O = (3S)-3-hydroxy-3-methylglutaryl-CoA + CoA + H(+)
- HMG1, Hydroxymethylglutaryl-CoA reductase (COG1257; EC 1.1.1.34): K6T50_RS15030 (WP_222607375.1, 406 aa)
  (R)-mevalonate + 2 NADP(+) + CoA = (3S)-3-hydroxy-3-methylglutaryl-CoA + 2 NADPH + 2 H(+)
- ERG12, Mevalonate kinase (COG1577; EC 2.7.1.36): K6T50_RS02545 (WP_222607863.1, 338 aa)
  (R)-mevalonate + ATP = (R)-5-phosphomevalonate + ADP + H(+)
- MVD1, Mevalonate pyrophosphate decarboxylase (COG3407; EC 4.1.1.33): K6T50_RS02775 (WP_222607906.1, 333 aa)
  (R)-5-diphosphomevalonate + ATP = isopentenyl diphosphate + ADP + CO2 + phosphate
- Idi, Isopentenyldiphosphate isomerase (COG1443; EC 5.3.3.2): K6T50_RS07055 (WP_222608683.1, 197 aa)
  isopentenyl diphosphate = dimethylallyl diphosphate
- IspA, Geranylgeranyl pyrophosphate synthase (COG0142; EC 2.5.1.10): K6T50_RS01960 (WP_222607765.1, 349 aa), K6T50_RS13170 (WP_222607031.1, 280 aa)
  isopentenyl diphosphate + (2E)-geranyl diphosphate = (2E,6E)-farnesyl diphosphate + diphosphate
Not found in this genome: GpsA (COG0240), DAK1 (COG2376), ERG8 (COG3890), LldD (COG1304), Dxr (COG0743), IspD (COG1211), IspE (COG1947), IspF (COG0245), IspG (COG0821), IspH (COG0761)
